Target: Abca4
Organism: Rattus norvegicus (translated from human by orthology)
Evidence: text mining, prediction, high-throughput screens or automatic expansion of pathway diagrams; not curated as such by hand
Identifier: F1LPZ1

Text-mined or predicted regulation:
- Egf acts on Abca4 [BEL-Large-Corpus; PMID 17081983]
- Transcription factors without a cited paper, each regulates transcription of Abca4: A0A8I5ZMQ8, Egr1, Esr1, Foxa1, Gata2, Hnf4a, Spi1 [PAZAR, DoRothEA confidence D]; A0A8I5ZMT2, Tcf7l2 [ARACNe-GTEx, ReMap, DoRothEA confidence C]; Jund [ReMap, DoRothEA confidence D]